Vesicle trafficking > post-Golgi trafficking > clathrin coated vesicle (CCV) machinery > TPLATE cargo co-adaptor complex > component TWD40
Oryza sativa ssp. indica, MapMan bin assignment (PLAZA 5.0)

Identifier: 22.3.1.7.4
Parent bin: Vesicle trafficking > post-Golgi trafficking > clathrin coated vesicle (CCV) machinery > TPLATE cargo co-adaptor complex

Genes assigned to this bin (2):
- OsR498G0101671400.01
- OsR498G0917423100.01
